Protein lipoylation via endogenous pathway in Paenirhodobacter hankyongi

Class: Protein modification. Proteins placed by automatic annotation (unreviewed entries).

Sub-pathway: protein N(6)-(lipoyl)lysine from octanoyl-[acyl-carrier-protein]
Step 1 of 2: lipoyl(octanoyl) transferase (EC 2.3.1.181). Genes: lipB (DYS74_17300, A0A421BJE0)
  octanoyl-[ACP] + L-lysyl-[protein] = N(6)-octanoyl-L-lysyl-[protein] + holo-[ACP] + H(+) [RHEA:17665]
Step 2 of 2: lipoyl synthase (EC 2.8.1.8). Genes: lipA (DYS74_07435, A0A421BRX9)
  [[Fe-S] cluster scaffold protein carrying a second [4Fe-4S](2+) cluster] + N(6)-octanoyl-L-lysyl-[protein] + 2 oxidized [2Fe-2S]-[ferredoxin] + 2 S-adenosyl-L-methionine + 4 H(+) = [[Fe-S] cluster scaffold protein] + N(6)-[(R)-dihydrolipoyl]-L-lysyl-[protein] + 4 Fe(3+) + 2 hydrogen sulfide + 2 5'-deoxyadenosine + 2 L-methionine + 2 reduced [2Fe-2S]-[ferredoxin] [RHEA:16585]
